Fructose and mannose metabolism - Pirellula staleyi
KEGG pathway psl00051
Organism: Pirellula staleyi (Prokaryotes > Bacteria > Planctomycetota > Pirellula)
Derived from the reference map by orthology, which does not show that the pathway is active here.
Class: Metabolism > Carbohydrate metabolism

GDP-Man biosynthesis, Fru-6P => GDP-Man (module M01000, complete in this genome):
Step 1: D-Fructose 6-phosphate <=> D-Mannose 6-phosphate. D-Mannose 6-phosphate <=> D-Fructose 6-phosphate (R00772, EC 5.3.1.8). Catalysed by mannose-6-phosphate isomerase: Psta_4651.
Step 2: D-Mannose 6-phosphate <=> D-Mannose 1-phosphate (R01818, EC 5.4.2.8). Catalysed by phosphomannomutase: Psta_0105, Psta_1759.
Step 3: D-Mannose 1-phosphate => GDP-mannose. GTP + D-Mannose 1-phosphate <=> Diphosphate + GDP-mannose (R00885, EC 2.7.7.13). Catalysed by mannose-1-phosphate guanylyltransferase: Psta_3922.

Further reactions:
  D-Fructose => D-Fructose 6-phosphate. ATP + D-Fructose <=> ADP + D-Fructose 6-phosphate (R00760, EC 2.7.1.4). Catalysed by fructokinase: Psta_3461.
  D-Fructose 6-phosphate => D-Fructose 1,6-bisphosphate. ATP + D-Fructose 6-phosphate <=> ADP + D-Fructose 1,6-bisphosphate (R00756, EC 2.7.1.11). Catalysed by 6-phosphofructokinase 1: Psta_0329; ATP-dependent phosphofructokinase / diphosphate-dependent phosphofructokinase: Psta_0766, Psta_2483, Psta_4392.
  D-Fructose 1,6-bisphosphate => D-Fructose 6-phosphate. D-Fructose 1,6-bisphosphate + H2O <=> D-Fructose 6-phosphate + Orthophosphate (R00762, EC 3.1.3.11). Catalysed by fructose-1,6-bisphosphatase I: Psta_4531.
  D-Fructose 6-phosphate <=> D-Fructose 1,6-bisphosphate. Diphosphate + D-Fructose 6-phosphate <=> Orthophosphate + D-Fructose 1,6-bisphosphate (R00764, EC 2.7.1.90). Catalysed by ATP-dependent phosphofructokinase / diphosphate-dependent phosphofructokinase: Psta_0766, Psta_2483, Psta_4392.
  D-Fructose 1,6-bisphosphate <=> D-Glyceraldehyde 3-phosphate. D-Fructose 1,6-bisphosphate <=> Glycerone phosphate + D-Glyceraldehyde 3-phosphate (R01068, EC 4.1.2.13). Catalysed by fructose-bisphosphate aldolase, class II: Psta_0847.
  D-Glyceraldehyde 3-phosphate <=> Glycerone phosphate (R01015, EC 5.3.1.1). Catalysed by triosephosphate isomerase (TIM): Psta_3128.
  D-Fructose 1-phosphate <=> Glycerone phosphate + D-Glyceraldehyde (R02568, EC 4.1.2.13). Catalysed by fructose-bisphosphate aldolase, class II: Psta_0847.
  L-Rhamnulose => L-Rhamnulose 1-phosphate. ATP + L-Rhamnulose <=> ADP + L-Rhamnulose 1-phosphate (R03014, EC 2.7.1.5). Catalysed by rhamnulokinase: Psta_3010.
  alpha-D-Glucose <=> D-Fructose (R00878, EC 5.3.1.5). Catalysed by xylose isomerase: Psta_4262.
  L-Fuculose 1-phosphate => (S)-Lactaldehyde + Glycerone phosphate. L-Fuculose 1-phosphate <=> Glycerone phosphate + (S)-Lactaldehyde (R02262, EC 4.1.2.17). Catalysed by L-fuculose-phosphate aldolase: Psta_3288.
  D-Allose 6-phosphate <=> D-Allulose 6-phosphate (R09030, EC 5.3.1.6). Catalysed by ribose 5-phosphate isomerase B: Psta_2584.
  L-Fucono-1,5-lactone => L-Fuconate. L-Fucono-1,5-lactone + H2O <=> L-Fuconate (R10689, EC 3.1.1.120). Catalysed by L-fucono-1,5-lactonase: Psta_0937.

Modules complete in this genome:
  GDP-Man biosynthesis, Fru-6P => GDP-Man (M01000)
